GDP-L-fucose biosynthesis via de novo pathway in Planktothrix paucivesiculata PCC 9631

Class: Nucleotide-sugar biosynthesis. Proteins placed by automatic annotation (unreviewed entries).

Sub-pathway: GDP-L-fucose from GDP-alpha-D-mannose
Step 2 of 2: GDP-L-fucose synthase (EC 1.1.1.271). Genes: fcl (PL9631_600039, A0A7Z9E0P9)
  GDP-beta-L-fucose + NADP(+) = GDP-4-dehydro-alpha-D-rhamnose + NADPH + H(+) [RHEA:18885]
